Pathway: Mycolic acid biosynthesis - Corynebacterium matruchotii
KEGG pathway cmat00074
Organism: Corynebacterium matruchotii (Prokaryotes > Bacteria > Actinomycetota > Corynebacterium)
Genes are placed on KEGG's reference pathway by orthology. The organism may not use every step.
Only part of this genome's gene assignments is listed here.
Class: Metabolism > Lipid metabolism

Mycolic acids are alpha-alkyl, beta-hydroxy long-chain fatty acids, which are essential components of the cell walls of mycobacteria and related bacteria such as Nocardia and Rhodococcus. The structures of mycolic acids are composed of a meromycolic chain and an alpha-branch. Functional groups and carbon chain lengths vary depending on the genus, species and strain levels of bacteria. Corynebacteria also synthesize mycolic acids, called corynomycolic acids, which are shorter and less modified than mycobacterial mycolic acids. In mycobacteria, the biosynthetic pathway starts with de novo synthesis and elongation of fatty acids by FAS I and FAS II, respectively. FAS II products undergo further elongation, desaturation and modification to produce meromycolic acids, while carboxylation of very-long-chain acyl-CoA further elongated by FAS I yields carboxyacyl-CoA (alpha-branch). Mycolic beta-ketoester formed by condensation of the activated meromycolic chain and the carboxylated acyl chain, upon reduction, leads to the mature mycolate, TMM (trehalose monomycolate). Mycolyltransferase (Ag85) then catalyzes the transfer of a mycolate from TMM to the cell wall arabinogalactan and to other TMMs to form mAGP and TDM (trehalose dimycolate), respectively.

## Mycolic acid biosynthesis, meromycolic acid + alpha-carboxyacyl-CoA + trehalose => TMM => TDM/mAGP/GMM (module M00887, complete in this genome)
(1) Very-long-chain acyl-CoA => Very-long-chain alpha-carboxyacyl-CoA. ATP + Very-long-chain acyl-CoA + HCO3- <=> ADP + Orthophosphate + Very-long-chain alpha-carboxyacyl-CoA (R13256, EC 6.4.1.-). Catalysed by acetyl-CoA/propionyl-CoA/long-chain acyl-CoA carboxylase, biotin carboxylase, biotin carboxyl carrier protein: HBA49_09810; propionyl-CoA/long-chain acyl-CoA carboxylase carboxyl transferase subunit: HBA49_09885, HBA49_09890.
(2) New starting compound: Meromycolic acid => Meromycoloyl-[acp Pks13]. Reaction R13274.
(3) Meromycoloyl-[acp Pks13] + Very-long-chain alpha-carboxyacyl-CoA + alpha,alpha-Trehalose => Trehalose mycolic-beta-ketoester. Reaction R13275.
(4) Trehalose mycolic-beta-ketoester => Trehalose monomycolate. Reaction R13276.
(5) Trehalose monomycolate => Trehalose dimycolate. 2 Trehalose monomycolate <=> alpha,alpha-Trehalose + Trehalose dimycolate (R13277, EC 2.3.1.122). Catalysed by diacylglycerol O-acyltransferase / trehalose O-mycolyltransferase / mycolyltransferase Ag85: HBA49_05980, HBA49_09385.
(6) From the product of step 4: Trehalose monomycolate => mAGP. Trehalose monomycolate + AGP <=> alpha,alpha-Trehalose + mAGP (R13278, EC 2.3.1.-). Catalysed by diacylglycerol O-acyltransferase / trehalose O-mycolyltransferase / mycolyltransferase Ag85: HBA49_05980, HBA49_09385.
(7) From the product of step 4: Trehalose monomycolate + D-Glucose => Glucose monomycolate. Trehalose monomycolate + D-Glucose <=> alpha,alpha-Trehalose + Glucose monomycolate (R13280, EC 2.3.1.-). Catalysed by diacylglycerol O-acyltransferase / trehalose O-mycolyltransferase / mycolyltransferase Ag85: HBA49_05980, HBA49_09385.

## Further reactions
Acetyl-CoA => Malonyl-CoA. ATP + Acetyl-CoA + HCO3- <=> ADP + Orthophosphate + Malonyl-CoA (R00742, EC 6.4.1.2). Catalysed by acetyl-CoA/propionyl-CoA/long-chain acyl-CoA carboxylase, biotin carboxylase, biotin carboxyl carrier protein: HBA49_09810.
Apo-[acyl-carrier protein] => Acyl-carrier protein. CoA + Apo-[acyl-carrier protein] <=> Adenosine 3',5'-bisphosphate + Acyl-carrier protein (R01625, EC 2.7.8.7). Catalysed by holo-[acyl-carrier protein] synthase: HBA49_03725; enterobactin synthetase component D / holo-[acyl-carrier protein] synthase: HBA49_01540.

## Modules complete in this genome
Mycolic acid biosynthesis, meromycolic acid + alpha-carboxyacyl-CoA + trehalose => TMM => TDM/mAGP/GMM (M00887)
